Organism: Halopseudomonas yangmingensis. Proteins placed by automatic annotation (unreviewed entries).

Member: 3-deoxy-8-phosphooctulonate synthase (EC 2.5.1.55). Genes: kdsA (SAMN05216217_103103, A0A1I4PVZ2)
  D-arabinose 5-phosphate + phosphoenolpyruvate + H2O = 3-deoxy-alpha-D-manno-2-octulosonate-8-phosphate + phosphate [RHEA:14053]
Member: Kdo2-lipid IVA acyltransferase (EC 2.3.1.241). Genes: lpxL (SAMN05216217_101375, A0A1I4NKK0)
  an alpha-Kdo-(2->4)-alpha-Kdo-(2->6)-lipid IVA + a fatty acyl-[ACP] = an alpha-Kdo-(2->4)-alpha-Kdo-(2->6)-(acyl)-lipid IVA + holo-[ACP] [RHEA:69396]

Pathway: lipopolysaccharide biosynthesis (bacterial outer membrane biogenesis) in Halopseudomonas yangmingensis.
